Heme O biosynthesis in Candidatus Acidiferrum panamense

Class: Porphyrin-containing compound metabolism. Proteins placed by automatic annotation (unreviewed entries).

Sub-pathway: heme O from protoheme
Step 1 of 1: heme o synthase (EC 2.5.1.141). Genes: cyoE (HRJ53_06415, A0A7V8NNG5), cyoE (HRJ53_26540, A0A7V8T015)
  heme b + (2E,6E)-farnesyl diphosphate + H2O = Fe(II)-heme o + diphosphate [RHEA:28070]
